Organism: Citrobacter rodentium ICC168. Proteins placed by automatic annotation (unreviewed entries).

Sub-pathway: dTMP from thymine
Step 1 of 2: thymidine phosphorylase (EC 2.4.2.4); pyrimidine-nucleoside phosphorylase (EC 2.4.2.2). Genes: deoA (ROD_49051, D2TRZ1)
  thymidine + phosphate = 2-deoxy-alpha-D-ribose 1-phosphate + thymine [RHEA:16037]

Pathway: dTMP biosynthesis via salvage pathway (pyrimidine metabolism) in Citrobacter rodentium ICC168.
